Organism: Pseudomonas tritici. Proteins placed by automatic annotation (unreviewed entries).

Member: molybdopterin synthase (EC 2.8.1.12). Genes: moaE (HU722_0006200, A0A8H9YV31)
  2 [molybdopterin-synthase sulfur-carrier protein]-C-terminal-Gly-aminoethanethioate + cyclic pyranopterin phosphate + H2O = molybdopterin + 2 [molybdopterin-synthase sulfur-carrier protein]-C-terminal Gly-Gly + 2 H(+) [RHEA:26333]
Member: molybdopterin molybdotransferase (EC 2.10.1.1). Genes: HU722_0009715 (A0A8H9YT85)
  adenylyl-molybdopterin + molybdate = Mo-molybdopterin + AMP + H(+) [RHEA:35047]
Member: cyclic pyranopterin monophosphate synthase (EC 4.6.1.17). Genes: moaC (HU722_0006190, A0A8H9YV69)
  (8S)-3',8-cyclo-7,8-dihydroguanosine 5'-triphosphate = cyclic pyranopterin phosphate + diphosphate [RHEA:49580]
Other members. Genes: moaB (HU722_0009710, A0A8H9YT27)

Pathway: molybdopterin biosynthesis (cofactor biosynthesis) in Pseudomonas tritici.
